# Cell cycle organisation > mitosis and meiosis > meiotic recombination > meiotic crossover > class I interference-sensitive crossover pathway > accessory protein (SPO22/ZIP4)

Organism: Zostera marina
Source: MapMan bin assignment (PLAZA 5.0)

Genes assigned to this bin (2):
- Zosma04g01890
- Zosma04g01910

Identifier: 13.3.5.5.1.5
Parent bin: Cell cycle organisation > mitosis and meiosis > meiotic recombination > meiotic crossover > class I interference-sensitive crossover pathway
